Butanoate metabolism - Desulfitobacterium dichloroeliminans
KEGG pathway ddl00650
Organism: Desulfitobacterium dichloroeliminans (Prokaryotes > Bacteria > Clostridia > Desulfitobacterium)
The steps and any description are KEGG's general ones. This genome's genes are matched to them by orthology.
Class: Metabolism > Carbohydrate metabolism

Reactions
* Acetyl-CoA <=> Acetoacetyl-CoA. 2 Acetyl-CoA <=> CoA + Acetoacetyl-CoA (R00238, EC 2.3.1.9). Catalysed by acetyl-CoA C-acetyltransferase: Desdi_1975, Desdi_2706, Desdi_2710, Desdi_3432.
* Pyruvate => (S)-2-Acetolactate. (S)-2-Acetolactate + CO2 <=> 2 Pyruvate (R00226, EC 2.2.1.6). Catalysed by acetolactate synthase I/II/III large subunit: Desdi_0939, Desdi_1614, Desdi_2518; acetolactate synthase I/III small subunit: Desdi_1615, Desdi_2517.
* Pyruvate => Acetyl-CoA. 2 Reduced ferredoxin + Acetyl-CoA + CO2 + 2 H+ <=> 2 Oxidized ferredoxin + Pyruvate + CoA (R01196, EC 1.2.7.1). Catalysed by pyruvate ferredoxin oxidoreductase alpha subunit: Desdi_1803; pyruvate ferredoxin oxidoreductase beta subunit: Desdi_1804; pyruvate ferredoxin oxidoreductase delta subunit: Desdi_1802; pyruvate ferredoxin oxidoreductase gamma subunit: Desdi_1805; pyruvate-ferredoxin/flavodoxin oxidoreductase: Desdi_0024, Desdi_3423.
* Butanoyl-CoA => Crotonoyl-CoA. Butanoyl-CoA + FAD <=> FADH2 + Crotonoyl-CoA (R01175, EC 1.3.8.1). Catalysed by butyryl-CoA dehydrogenase: Desdi_1983.
* Crotonoyl-CoA <=> (S)-3-Hydroxybutanoyl-CoA. (S)-3-Hydroxybutanoyl-CoA <=> Crotonoyl-CoA + H2O (R03026, EC 4.2.1.150). Catalysed by short-chain-enoyl-CoA hydratase: Desdi_1974, Desdi_3269.
* (S)-3-Hydroxybutanoyl-CoA <=> Acetoacetyl-CoA. (S)-3-Hydroxybutanoyl-CoA + NAD+ <=> Acetoacetyl-CoA + NADH + H+ (R01975, EC 1.1.1.35). Catalysed by 3-hydroxyacyl-CoA dehydrogenase: Desdi_0729, Desdi_3264.
* (S)-3-Hydroxybutanoyl-CoA <=> Acetoacetyl-CoA. (S)-3-Hydroxybutanoyl-CoA + NADP+ <=> Acetoacetyl-CoA + NADPH + H+ (R01976, EC 1.1.1.157). Catalysed by 3-hydroxybutyryl-CoA dehydrogenase: Desdi_0674, Desdi_1984.
* 4-Hydroxybutanoic acid <=> 4-Hydroxybutyryl-CoA. 4-Hydroxybutanoic acid + Acetyl-CoA <=> 4-Hydroxybutyryl-CoA + Acetate (R05336, EC 2.8.3.-). Catalysed by 4-hydroxybutyrate CoA-transferase: Desdi_2709.

Compounds on the reference map, across all species
Pyruvate; Acetyl-CoA; L-Glutamate; 2-Oxoglutarate; Succinate; Succinyl-CoA; Fumarate; Methanol; Butanoyl-CoA; Acetoacetate; Acetone; Succinate semialdehyde; Butanoic acid; Acetoacetyl-CoA; 4-Aminobutanoate; (S)-3-Hydroxy-3-methylglutaryl-CoA; (R)-Malate; Diacetyl; (R)-Acetoin; Crotonoyl-CoA; 4-Hydroxybutanoic acid; (R)-3-Hydroxybutanoate; (S)-3-Hydroxybutanoyl-CoA; Maleic acid; Butanal; (S)-Acetoin; Propan-2-ol; Vinylacetyl-CoA; Glutaconyl-1-CoA; Butanoylphosphate; 2-Hydroxyglutarate; (R,R)-Butane-2,3-diol; (S,S)-Butane-2,3-diol; 2-Hydroxyglutaryl-CoA; (R)-3-Hydroxybutanoyl-CoA; (R)-3-((R)-3-Hydroxybutanoyloxy)butanoate; (S)-2-Acetolactate; 1-Butanol; Poly-beta-hydroxybutyrate; 3-Butynoate; 3-Butyn-1-al; 3-Butyn-1-ol; 4-Hydroxybutyryl-CoA; Methyl acetate; meso-2,3-Butanediol; Propane; Butane

Related pathways
* Glycolysis / Gluconeogenesis; Citrate cycle (TCA cycle); Alanine, aspartate and glutamate metabolism; Arginine and proline metabolism; Pyruvate metabolism; Vitamin B6 metabolism
